LPS lipid A biosynthesis in Streptomyces fulvorobeus

Class: Bacterial outer membrane biogenesis. Proteins placed by automatic annotation (unreviewed entries).

Member: glucosamine-1-phosphate N-acetyltransferase (EC 2.3.1.157); UDP-N-acetylglucosamine diphosphorylase (EC 2.7.7.23). Genes: glmU (Sfulv_24220, A0A7J0C543)
  alpha-D-glucosamine 1-phosphate + acetyl-CoA = N-acetyl-alpha-D-glucosamine 1-phosphate + CoA + H(+) [RHEA:13725]
  N-acetyl-alpha-D-glucosamine 1-phosphate + UTP + H(+) = UDP-N-acetyl-alpha-D-glucosamine + diphosphate [RHEA:13509]
